One subsystem of AGORA2 Serratia odorifera DSM 4582, a genome-scale metabolic model of Serratia odorifera DSM 4582, version 2.01: 13 reactions and 12 genes.

1. adenylsuccinate lyase, EC 4.3.2.2
   N6-(1,2-Dicarboxyethyl)-AMP ⇌ AMP + Fumarate  (cytosol)
   Genes: HMPREF0758_RS19430

2. adenylosuccinate lyase, EC 4.3.2.2
   (S)-2-[5-Amino-1-(5-phospho-D-ribosyl)imidazole-4-carboxamido]succinate ⇌ 5-Amino-1-(5-Phospho-D-ribosyl)imidazole-4-carboxamide + Fumarate  (cytosol)
   Genes: HMPREF0758_RS19430

3. Phosphoribosylaminoimidazolecarboxamide Formyltransferase, EC 2.1.2.3
   10-Formyltetrahydrofolate + 5-Amino-1-(5-Phospho-D-ribosyl)imidazole-4-carboxamide ⇌ 5-Formamido-1-(5-phospho-D-ribosyl)imidazole-4-carboxamide + 5,6,7,8-Tetrahydrofolate  (cytosol)
   Genes: HMPREF0758_RS07945 and HMPREF0758_RS07945

4. IMP Cyclohydrolase, EC 2.1.2.3, 3.5.4.10
   H2O + IMP ⇌ 5-Formamido-1-(5-phospho-D-ribosyl)imidazole-4-carboxamide  (cytosol)
   Genes: HMPREF0758_RS07945 and HMPREF0758_RS07945

5. Glutamine Phosphoribosyldiphosphate Amidotransferase, EC 2.4.2.14
   L-glutamine + H2O + 5-Phospho-alpha-D-ribose 1-diphosphate → L-glutamate + Diphosphate + 5-Phospho-beta-D-ribosylamine  (cytosol)
   Genes: HMPREF0758_RS13065

6. phosphoribosylglycinamide synthetase, EC 6.3.4.13
   ATP + Glycine + 5-Phospho-beta-D-ribosylamine → ADP + N1-(5-Phospho-D-ribosyl)glycinamide + H+ + phosphate  (cytosol)
   Genes: HMPREF0758_RS07940

7. phosphoribosylglycinamide formyltransferase, irreversible, EC 2.1.2.2
   10-Formyltetrahydrofolate + N1-(5-Phospho-D-ribosyl)glycinamide → N2-Formyl-N1-(5-phospho-D-ribosyl)glycinamide + H+ + 5,6,7,8-Tetrahydrofolate  (cytosol)
   Genes: HMPREF0758_RS12210

8. Phosphoribosylformylglycinamidine Synthase, EC 6.3.5.3
   ATP + N2-Formyl-N1-(5-phospho-D-ribosyl)glycinamide + L-glutamine + H2O → ADP + 2-(Formamido)-N1-(5-phospho-D-ribosyl)acetamidine + L-glutamate + H+ + phosphate  (cytosol)
   Genes: HMPREF0758_RS11665 and HMPREF0758_RS11665 and unknown gene

9. phosphoribosylaminoimidazole synthase, EC 6.3.3.1
   ATP + 2-(Formamido)-N1-(5-phospho-D-ribosyl)acetamidine → ADP + 5-amino-1-(5-phospho-D-ribosyl)imidazole + 2 H+ + phosphate  (cytosol)
   Genes: HMPREF0758_RS12215

10. Phosphoribosylaminoimidazole carboxylase, EC 4.1.1.21
   5-amino-1-(5-phospho-D-ribosyl)imidazole + ATP + Bicarbonate → 5-amino-1-(5-phospho-D-ribosyl)imidazole-4-carboxylate + ADP + H+ + phosphate  (cytosol)
   Genes: HMPREF0758_RS00545 and HMPREF0758_RS00550

11. phosphoribosylaminoimidazolesuccinocarboxamide synthase, EC 6.3.2.6
   5-amino-1-(5-phospho-D-ribosyl)imidazole-4-carboxylate + L-aspartate + ATP → (S)-2-[5-Amino-1-(5-phospho-D-ribosyl)imidazole-4-carboxamido]succinate + ADP + H+ + phosphate  (cytosol)
   Genes: HMPREF0758_RS12275

12. GAR transformylase-T, EC 2.1.2.-
   ATP + Formate + N1-(5-Phospho-D-ribosyl)glycinamide → ADP + N2-Formyl-N1-(5-phospho-D-ribosyl)glycinamide + H+ + phosphate  (cytosol)
   Genes: HMPREF0758_RS15705

13. Insosine Kinase, EC 2.7.1.73
   ATP + Inosine → ADP + H+ + IMP  (cytosol)
   Genes: HMPREF0758_RS00640

Subsystem: Purine synthesis